One subsystem of phaeogem Chrysoparadoxa australica, a genome-scale metabolic model of Chrysoparadoxa australica: 4 reactions and 5 genes.

1. RXN-12753
   NADH + H2O → (S)-NADHX  (cytosol)

2. (6S)-6beta-hydroxy-1,4,5,6-tetrahydronicotinamide-adenine-dinucleotide hydro-lyase (ADP-hydrolysing; NADH-forming)
   (S)-NADHX + ADP → H+ + NADH + AMP + phosphate  (cytosol)
   Genes: (C_australica_Contig_10105_1_1) or (C_australica_Contig_355_22_2)

3. RXN-12754
   NADH + H2O → (R)-NADHX  (cytosol)

4. (6R)-6beta-hydroxy-1,4,5,6-tetrahydronicotinamide-adenine-dinucleotide 6-epimerase
   (R)-NADHX → (S)-NADHX  (cytosol)
   Genes: (C_australica_Contig_794_3_1) or (C_australica_Contig_10105_1_1) or (C_australica_Contig_339_14_4) or (C_australica_Contig_224_15_1)

Genes: C_australica_Contig_794_3_1, C_australica_Contig_10105_1_1, C_australica_Contig_339_14_4, C_australica_Contig_224_15_1, C_australica_Contig_355_22_2

Subsystem: NADH repair (prokaryotes)